Selenocysteinyl-tRNA(Sec) biosynthesis in Brucella cytisi

Class: Aminoacyl-tRNA biosynthesis. Proteins placed by automatic annotation (unreviewed entries).

Sub-pathway: L-seryl-tRNA(Sec) from L-serine and tRNA(Sec)
Step 1 of 1: serine--tRNA ligase (EC 6.1.1.11). Genes: serS (BLA27_18960, A0A1J6HHM1)
  tRNA(Ser) + L-serine + ATP = L-seryl-tRNA(Ser) + AMP + diphosphate + H(+) [RHEA:12292]
  tRNA(Sec) + L-serine + ATP = L-seryl-tRNA(Sec) + AMP + diphosphate + H(+) [RHEA:42580]

Sub-pathway: selenocysteinyl-tRNA(Sec) from L-seryl-tRNA(Sec) (bacterial route)
Step 1 of 1: L-seryl-tRNA(Sec) selenium transferase (EC 2.9.1.1). Genes: selA (BLA27_03090, A0A1J6IIR5)
  L-seryl-tRNA(Sec) + selenophosphate + H(+) = L-selenocysteinyl-tRNA(Sec) + phosphate [RHEA:22728]
